Organism: Sphingobium algorifonticola. Proteins placed by automatic annotation (unreviewed entries).

Member: phosphogluconate dehydratase (EC 4.2.1.12). Genes: edd (ENE74_15730, A0A437J4G8)
  6-phospho-D-gluconate = 2-dehydro-3-deoxy-6-phospho-D-gluconate + H2O [RHEA:17277]

Pathway: Entner-Doudoroff pathway (carbohydrate metabolism) in Sphingobium algorifonticola.
